# A6IW88
Organism: Rattus norvegicus (translated from human by orthology)
Evidence: text mining, prediction, high-throughput screens or automatic expansion of pathway diagrams; not curated as such by hand
Identifier: A6IW88

Text-mined or predicted regulation:
1. Transcription factors without a cited paper, each regulates transcription of A6IW88: E2f4 [PAZAR, DoRothEA confidence D]; Hnf4a [ENCODE-proximal]